Pentose and glucuronate interconversion in Mucilaginibacter conchicola

Class: Carbohydrate metabolism. Proteins placed by automatic annotation (unreviewed entries).

Member: glucuronate isomerase (EC 5.3.1.12). Genes: uxaC (D0C36_17355, A0A372NPD8)
  D-glucuronate = D-fructuronate [RHEA:13049]
  aldehydo-D-galacturonate = keto-D-tagaturonate [RHEA:27702]
Member: mannonate dehydratase (EC 4.2.1.8). Genes: uxuA (D0C36_03725, A0A372NX23)
  D-mannonate = 2-dehydro-3-deoxy-D-gluconate + H2O [RHEA:20097]
